Polypeptide chain elongation in Ephemeroptericola cinctiostellae

Class: Protein biosynthesis. Proteins placed by automatic annotation (unreviewed entries).

Other members. Genes: efp (DTO96_101935, A0A345DCV1)
